Organism: Zea mays
Source: MapMan bin assignment (PLAZA 5.0)

Subgroup 1 (11):
LOC100279995 Zm00001eb309470 LOC100383448 LOC103648198 LOC103639406 LOC103654420 LOC100273409 Zm00001eb383420 LOC103645186 Zm00001eb165360 LOC103633066

Subgroup 2 (2):
LOC103627581 LOC103648421

Subgroup 3 (1):
LOC103633431

Plant-specific (6):
LOC100194163 LOC100281540 LOC100191809 LOC100381983 LOC100280727 LOC103653331

MapMan bin: Protein homeostasis > ubiquitin-proteasome system > ubiquitin-fold protein conjugation > ubiquitin conjugation (ubiquitylation) > ubiquitin-ligase E3 activities > RBR-type E3 ligase activities
Identifier: 19.2.2.1.4.4
Parent bin: Protein homeostasis > ubiquitin-proteasome system > ubiquitin-fold protein conjugation > ubiquitin conjugation (ubiquitylation) > ubiquitin-ligase E3 activities
Child terms with annotated genes: Protein homeostasis > ubiquitin-proteasome system > ubiquitin-fold protein conjugation > ubiquitin conjugation (ubiquitylation) > ubiquitin-ligase E3 activities > RBR-type E3 ligase activities > E3 ubiquitin ligase (RBR-Ariadne) (11); Protein homeostasis > ubiquitin-proteasome system > ubiquitin-fold protein conjugation > ubiquitin conjugation (ubiquitylation) > ubiquitin-ligase E3 activities > RBR-type E3 ligase activities > E3 ubiquitin ligase (ARA54) (2); Protein homeostasis > ubiquitin-proteasome system > ubiquitin-fold protein conjugation > ubiquitin conjugation (ubiquitylation) > ubiquitin-ligase E3 activities > RBR-type E3 ligase activities > E3 ubiquitin ligase (RBR-Helicase) (1); Protein homeostasis > ubiquitin-proteasome system > ubiquitin-fold protein conjugation > ubiquitin conjugation (ubiquitylation) > ubiquitin-ligase E3 activities > RBR-type E3 ligase activities > plant-specific E3 ubiquitin ligase (RSL/RFA) (6)
